Phagosome - Grus americana (Whooping crane)
KEGG pathway game04145
Organism: Grus americana (Whooping crane) (Eukaryotes > Animals > Birds > other Neoaves)
Genes are placed on KEGG's reference pathway by orthology. The organism may not use every step.
Only part of this genome's gene assignments is listed here.
Class: Cellular Processes > Transport and catabolism

Interactions and regulation (reference wiring, genes placed by orthology):
Key: -> activation, -| inhibition, => induced expression, =| repressed expression, --- binding, -+- dissociation, ..> indirect effect, -/- lost interaction, ... state change.
the complex of EEA1 + RAB5A/RAB5B/RAB5C --- PIK3C3
the complex of DYNC1H1 group (DYNC1H1, DYNC2H1, DYNC1I1, DYNC1I2) + RAB7A + RILP --- TUBB group (TUBB, TUBB6, TUBB3, TUBB1, TUBB4B, 129202553 [TUBB], 129202554 [TUBB])

Genes:
PIK3C3 (129199109): phosphatidylinositol 3-kinase [K00914; EC 2.7.1.137]
PIKFYVE (129208305): 1-phosphatidylinositol-3-phosphate 5-kinase [K00921; EC 2.7.1.150]
PIK3CB (129209925): phosphatidylinositol-4,5-bisphosphate 3-kinase catalytic subunit alpha/beta/delta [K00922; EC 2.7.1.153]
PIK3CA (129210273): phosphatidylinositol-4,5-bisphosphate 3-kinase catalytic subunit alpha/beta/delta [K00922; EC 2.7.1.153]
PIK3CD (129215821): phosphatidylinositol-4,5-bisphosphate 3-kinase catalytic subunit alpha/beta/delta [K00922; EC 2.7.1.153]
CTSB (129204270): cathepsin B [K01363; EC 3.4.22.1]
129197130: cathepsin L [K01365; EC 3.4.22.15]
CTSL (129199849): cathepsin L [K01365; EC 3.4.22.15]
CTSS (129197700): cathepsin S [K01368; EC 3.4.22.27]
CTSK (129197690): cathepsin K [K01371; EC 3.4.22.38]
CTSD (129206753): cathepsin D [K01379; EC 3.4.23.5]
DNM3 (129209284): dynamin 1/3 [K01528; EC 3.6.5.5]
DNM1 (129215367): dynamin 1/3 [K01528; EC 3.6.5.5]
ATP6V1H (129202710): V-type H+-transporting ATPase subunit H [K02144]
129197581: V-type H+-transporting ATPase subunit A [K02145; EC 7.1.2.2]
ATP6V1A (129207556): V-type H+-transporting ATPase subunit A [K02145; EC 7.1.2.2]
ATP6V0D2 (129203554): V-type H+-transporting ATPase subunit d [K02146]
ATP6V0D1 (129212466): V-type H+-transporting ATPase subunit d [K02146]
ATP6V1B2 (129196696): V-type H+-transporting ATPase subunit B [K02147]
ATP6V1B1 (129205853): V-type H+-transporting ATPase subunit B [K02147]
ATP6V1C1 (129203423): V-type H+-transporting ATPase subunit C [K02148]
ATP6V1C2 (129204866): V-type H+-transporting ATPase subunit C [K02148]
ATP6V1D (129206602): V-type H+-transporting ATPase subunit D [K02149]
ATP6V1E1 (129204975): V-type H+-transporting ATPase subunit E [K02150]
ATP6V1G3 (129209225): V-type H+-transporting ATPase subunit G [K02152]
ATP6V1G1 (129215578): V-type H+-transporting ATPase subunit G [K02152]
129208672: V-type H+-transporting ATPase subunit e [K02153]
ATP6V0E1 (129212970): V-type H+-transporting ATPase subunit e [K02153]
ATP6V0A1 (129195406): V-type H+-transporting ATPase subunit a [K02154]
ATP6V0A4 (129198010): V-type H+-transporting ATPase subunit a [K02154]
TCIRG1 (129207349): V-type H+-transporting ATPase subunit a [K02154]
ATP6V0A2 (129213678): V-type H+-transporting ATPase subunit a [K02154]
ATP6V0C (129213507): V-type H+-transporting ATPase 16kDa proteolipid subunit [K02155]
PIK3R2 (129197293): phosphoinositide-3-kinase regulatory subunit alpha/beta/delta [K02649]
PIK3R1 (129199282): phosphoinositide-3-kinase regulatory subunit alpha/beta/delta [K02649]
PIK3R3 (129209309): phosphoinositide-3-kinase regulatory subunit alpha/beta/delta [K02649]
ATP6V0B (129209581): V-type H+-transporting ATPase 21kDa proteolipid subunit [K03661]
C3 (129198554): complement component 3 [K03990]
RAC1 (129213069): Ras-related C3 botulinum toxin substrate 1 [K04392]
DCTN1 (129206164): dynactin 1 [K04648]
CFTR (129210809): cystic fibrosis transmembrane conductance regulator [K05031; EC 5.6.1.6]
129206159: toll-like receptor 1 [K05398]
129210631: actin beta/gamma 1 [K05692]
ACTB (129213253): actin beta/gamma 1 [K05692]
ACTG1 (129214840): actin beta/gamma 1 [K05692]
ITGB1 (129202489): integrin beta 1 [K05719]
SYK (129199788): spleen tyrosine kinase [K05855; EC 2.7.10.2]
CD36 (129201407): CD36 antigen [K06259]
ITGB2 (129207973): integrin beta 2 [K06464]
ITGA2 (129199547): integrin alpha 2 [K06481]
ITGAV (129208352): integrin alpha V [K06487]
ITGB3 (129195592): integrin beta 3 [K06493]
CD63 (129198100): CD63 antigen [K06497]
LAMP1 (129195608): lysosomal-associated membrane protein 1/2 [K06528]
LAMP2 (129211738): lysosomal-associated membrane protein 1/2 [K06528]
129203082: macrophage mannose receptor 1-like isoform X1 [K06560]
129198520: C-type lectin domain family 4 member L/M [K06563]
ITGB5 (129208157): integrin beta 5 [K06588]
SEC61G (129203071): protein transport protein SEC61 subunit gamma and related proteins [K07342]
TUBB (129198327): tubulin beta [K07375]
TUBB6 (129202091): tubulin beta [K07375]
129202553: tubulin beta [K07375]
129202554: tubulin beta [K07375]
TUBB3 (129212421): tubulin beta [K07375]
TUBB1 (129214049): tubulin beta [K07375]
TUBB4B (129215583): tubulin beta [K07375]
RAC2 (129201576): Ras-related C3 botulinum toxin substrate 2 [K07860]
RAB27A (129210601): Ras-related protein Rab-27A [K07885]
RAB27B (129199374): Ras-related protein Rab-27B [K07886]
RAB5A (129202139): Ras-related protein Rab-5A [K07887]
RAB5B (129198114): Ras-related protein Rab-5B [K07888]
RAB5C (129195421): Ras-related protein Rab-5C [K07889]
RAB7A (129211396): Ras-related protein Rab-7A [K07897; EC 3.6.5.2]
129212444: cytochrome b-245, alpha polypeptide [K08009]
NCF2 (129209221): neutrophil cytosolic factor 2 [K08010]
NCF4 (129201525): neutrophil cytosolic factor 4 [K08012]
CALR3 (129197453): calreticulin [K08057]
CALR (129198603): calreticulin [K08057]
PIK3R4 (129203364): phosphoinositide-3-kinase, regulatory subunit 4 [K08333; EC 2.7.11.1]
BECN1 (129195507): beclin [K08334]
ATG7 (129211542): ubiquitin-like modifier-activating enzyme ATG7 [K08337]
ATG5 (129204405): autophagy-related protein 5 [K08339]
129200534: GABA(A) receptor-associated protein [K08341]
GABARAPL1 (129201502): GABA(A) receptor-associated protein [K08341]
GABARAPL2 (129212093): GABA(A) receptor-associated protein [K08341]
ATG4C (129209431): cysteine protease ATG4 [K08342; EC 3.4.22.-]
ATG4B (129209991): cysteine protease ATG4 [K08342; EC 3.4.22.-]
ATG4A (129211827): cysteine protease ATG4 [K08342; EC 3.4.22.-]
ATG3 (129202303): ubiquitin-like-conjugating enzyme ATG3 [K08343]
STX7 (129204306): syntaxin 7 [K08488]
STX18 (129205667): syntaxin 18 [K08492]
SNAP23 (129207560): synaptosomal-associated protein 23 [K08508]
VAMP7 (129212004): vesicle-associated membrane protein 7 [K08515]
SEC22B (129209248): vesicle transport protein SEC22 [K08517]
SEC61B (129202664): protein transport protein SEC61 subunit beta [K09481]
129215666: ficolin [K10104]
129205841: toll-like receptor 2 type-1 [K10159]
DYNC1H1 (129206560): dynein cytoplasmic 1 heavy chain [K10413]
DYNC2H1 (129215640): dynein cytoplasmic 2 heavy chain [K10414]
DYNC1I1 (129202552): dynein cytoplasmic 1 intermediate chain [K10415]
DYNC1I2 (129207817): dynein cytoplasmic 1 intermediate chain [K10415]
DYNC2LI1 (129204216): dynein cytoplasmic 2 light intermediate chain [K10417]
129213949: dynein light chain 1, cytoplasmic-like [K10418]
DYNLL2 (129214966): dynein light chain 2, cytoplasmic isoform X1 [K10418]
DYNLRB2 (129212436): dynein light chain roadblock-type [K10419]
DYNLRB1 (129214020): dynein light chain roadblock-type [K10419]
DYNLT3 (129199079): dynein light chain Tctex-type 1/3 [K10420]
DYNLT1 (129205254): dynein light chain Tctex-type 1/3 [K10420]
DCTN2 (129197966): dynactin 2 [K10424]
DCTN3 (129199841): dynactin 3 [K10425]
DCTN4 (129212629): dynactin 4 [K10426]
DCTN5 (129213357): dynactin 5 [K10427]
DCTN6 (129206016): dynactin 6 [K10428]
MAP1LC3B (129212196): microtubule-associated protein 1 light chain [K10435]
MAP1LC3A (129214141): microtubule-associated protein 1 light chain [K10435]
SEC61A2 (129210731): protein transport protein SEC61 subunit alpha [K10956]
SEC61A1 (129211324): protein transport protein SEC61 subunit alpha [K10956]
ANPEP (129210564): aminopeptidase N [K11140; EC 3.4.11.2]
HGS (129214574): hepatocyte growth factor-regulated tyrosine kinase substrate [K12182]
EEA1 (129206788): early endosome antigen 1 [K12478]
NOS1 (129213855): nitric-oxide synthase, brain [K13240; EC 1.14.13.39]
129210148: vesicle-associated membrane protein 2 [K13504]
STX12 (129195965): syntaxin 12/13 [K13813]
RILP (129215054): Rab-interacting lysosomal protein [K13883]
SCARB1 (129213864): scavenger receptor class B, member 1 [K13885]
ACTR1A (129208640): centractin [K16575]
ACTR10 (129206821): actin-related protein 10 [K16576]
THBS1 (129206811): thrombospondin 1 [K16857]
ATG16L1 (129209825): autophagy-related protein 16-1 [K17890]
RUBCN (129209772): run domain Beclin-1 interacting and cysteine-rich containing protein [K19330]
RABGEF1 (129214940): Rab5 GDP/GTP exchange factor [K20131]
OSBPL1A (129202100): oxysterol-binding protein-related protein 1/2 [K20174]
OSBPL2 (129214039): oxysterol-binding protein-related protein 1/2 [K20174]
VPS11 (129196071): vacuolar protein sorting-associated protein 11 [K20179]
VPS16 (129206167): vacuolar protein sorting-associated protein 16 [K20180]
VPS18 (129206533): vacuolar protein sorting-associated protein 18 [K20181]
VPS33A (129213822): vacuolar protein sorting-associated protein 33A [K20182]
VPS39 (129206863): Vam6/Vps39-like protein vacuolar protein sorting-associated protein 39 [K20183]
VPS41 (129202714): vacuolar protein sorting-associated protein 41 [K20184]
MON1B (129198928): vacuolar fusion protein MON1 [K20195]
MON1A (129211553): vacuolar fusion protein MON1 [K20195]
UVRAG (129210773): UV radiation resistance-associated gene protein [K21249]
CYBB (129206292): NADPH oxidase 2 [K21421; EC 1.-.-.-]
HVCN1 (129213814): voltage-gated hydrogen channel 1 [K22644]
DNM2 (129198530): dynamin 2 [K23484; EC 3.6.5.5]
CCZ1 (129213117): vacuolar fusion protein CCZ1, animal type [K27045]
GAPVD1 (129215450): GTPase-activating protein and VPS9 domain-containing protein 1 [K27566]
